FAD biosynthesis in Novosphingobium subterraneum

Class: Cofactor biosynthesis. Proteins placed by automatic annotation (unreviewed entries).

Sub-pathway: FAD from FMN
Step 1 of 1: FAD synthase (EC 2.7.7.2); riboflavin kinase (EC 2.7.1.26). Genes: NJ75_03782 (A0A0B8ZB66)
  FMN + ATP + H(+) = FAD + diphosphate [RHEA:17237]
  riboflavin + ATP = FMN + ADP + H(+) [RHEA:14357]
